A KEGG organism pathway
Organism: Moschus berezovskii (Chinese forest musk deer) (Eukaryotes > Animals > Mammals > Artiodactyla)
The steps and any description are KEGG's general ones. This genome's genes are matched to them by orthology.

Reaction sequence 1 (genes listed for only part of it)
1. 5-Phospho-alpha-D-ribose 1-diphosphate + L-Glutamine => 5-Phosphoribosylamine. 5-Phosphoribosylamine + Diphosphate + L-Glutamate <=> L-Glutamine + 5-Phospho-alpha-D-ribose 1-diphosphate + H2O (R01072, EC 2.4.2.14). Catalysed by amidophosphoribosyltransferase: PPAT (129561730).
2. 5-Phosphoribosylamine => 5'-Phosphoribosylglycinamide. ATP + 5-Phosphoribosylamine + Glycine <=> ADP + Orthophosphate + 5'-Phosphoribosylglycinamide (R04144, EC 6.3.4.13). Catalysed by phosphoribosylamine--glycine ligase / phosphoribosylglycinamide formyltransferase / phosphoribosylformylglycinamidine cyclo-ligase: GART (129552531).
3. 5'-Phosphoribosylglycinamide => 5'-Phosphoribosyl-N-formylglycinamide. 10-Formyltetrahydrofolate + 5'-Phosphoribosylglycinamide <=> Tetrahydrofolate + 5'-Phosphoribosyl-N-formylglycinamide (R04325, EC 2.1.2.2). Catalysed by phosphoribosylamine--glycine ligase / phosphoribosylglycinamide formyltransferase / phosphoribosylformylglycinamidine cyclo-ligase: GART.
4. 5'-Phosphoribosyl-N-formylglycinamide => 2-(Formamido)-N1-(5'-phosphoribosyl)acetamidine. ATP + 5'-Phosphoribosyl-N-formylglycinamide + L-Glutamine + H2O <=> ADP + Orthophosphate + 2-(Formamido)-N1-(5'-phosphoribosyl)acetamidine + L-Glutamate (R04463, EC 6.3.5.3). Catalysed by phosphoribosylformylglycinamidine synthase: PFAS (129543489).
5. 2-(Formamido)-N1-(5'-phosphoribosyl)acetamidine => Aminoimidazole ribotide. ATP + 2-(Formamido)-N1-(5'-phosphoribosyl)acetamidine <=> ADP + Orthophosphate + Aminoimidazole ribotide (R04208, EC 6.3.3.1). Catalysed by phosphoribosylamine--glycine ligase / phosphoribosylglycinamide formyltransferase / phosphoribosylformylglycinamidine cyclo-ligase: GART.
6. Aminoimidazole ribotide => 5-Carboxyamino-1-(5-phospho-D-ribosyl)imidazole. Reaction R07404. No gene is listed for this step.
7. 5-Carboxyamino-1-(5-phospho-D-ribosyl)imidazole <=> 1-(5-Phospho-D-ribosyl)-5-amino-4-imidazolecarboxylate. Reaction R07405. No gene is listed for this step.
  Alternative to steps 6-7: Aminoimidazole ribotide <=> 1-(5-Phospho-D-ribosyl)-5-amino-4-imidazolecarboxylate. 1-(5-Phospho-D-ribosyl)-5-amino-4-imidazolecarboxylate <=> Aminoimidazole ribotide + CO2 (R04209, EC 4.1.1.21). Catalysed by phosphoribosylaminoimidazole carboxylase / phosphoribosylaminoimidazole-succinocarboxamide synthase: PAICS (129561729), 129554833.
8. 1-(5-Phospho-D-ribosyl)-5-amino-4-imidazolecarboxylate <=> 1-(5'-Phosphoribosyl)-5-amino-4-(N-succinocarboxamide)-imidazole. ATP + 1-(5-Phospho-D-ribosyl)-5-amino-4-imidazolecarboxylate + L-Aspartate <=> ADP + Orthophosphate + 1-(5'-Phosphoribosyl)-5-amino-4-(N-succinocarboxamide)-imidazole (R04591, EC 6.3.2.6). Catalysed by phosphoribosylaminoimidazole carboxylase / phosphoribosylaminoimidazole-succinocarboxamide synthase: PAICS, 129554833.
9. 1-(5'-Phosphoribosyl)-5-amino-4-(N-succinocarboxamide)-imidazole <=> 1-(5'-Phosphoribosyl)-5-amino-4-imidazolecarboxamide. 1-(5'-Phosphoribosyl)-5-amino-4-(N-succinocarboxamide)-imidazole <=> Fumarate + 1-(5'-Phosphoribosyl)-5-amino-4-imidazolecarboxamide (R04559, EC 4.3.2.2). Catalysed by adenylosuccinate lyase: ADSL (129537110).
10. 1-(5'-Phosphoribosyl)-5-amino-4-imidazolecarboxamide => 1-(5'-Phosphoribosyl)-5-formamido-4-imidazolecarboxamide. 10-Formyltetrahydrofolate + 1-(5'-Phosphoribosyl)-5-amino-4-imidazolecarboxamide <=> Tetrahydrofolate + 1-(5'-Phosphoribosyl)-5-formamido-4-imidazolecarboxamide (R04560, EC 2.1.2.3). Catalysed by phosphoribosylaminoimidazolecarboxamide formyltransferase / IMP cyclohydrolase: ATIC (129538272).
11. 1-(5'-Phosphoribosyl)-5-formamido-4-imidazolecarboxamide <=> IMP. IMP + H2O <=> 1-(5'-Phosphoribosyl)-5-formamido-4-imidazolecarboxamide (R01127, EC 3.5.4.10). Catalysed by phosphoribosylaminoimidazolecarboxamide formyltransferase / IMP cyclohydrolase: ATIC.

Reaction sequence 2
1. AMP => IMP. AMP + H2O <=> IMP + Ammonia (R00181, EC 3.5.4.6). Catalysed by AMP deaminase: AMPD1 (129540945), AMPD3 (129554518), AMPD2 (129541701).
2. IMP => Inosine. IMP + H2O <=> Inosine + Orthophosphate (R01126, EC 3.1.3.5). Catalysed by 5'-nucleotidase: NT5M (129544232), NT5C (129544734), NT5C1B (129539740), NT5DC4 (129540043), NT5C1A (129541187), NT5C2 (129555390); 5'-nucleotidase: NT5E (129560834).
3. From the substrate of step 1: AMP => Adenosine. AMP + H2O <=> Adenosine + Orthophosphate (R00183, EC 3.1.3.5). Catalysed by 5'-nucleotidase: NT5M, NT5C, NT5C1B, NT5DC4, NT5C1A, NT5C2; 5'-nucleotidase: NT5E.
4. Adenosine => Inosine. Adenosine + H2O <=> Inosine + Ammonia (R01560, EC 3.5.4.4). Catalysed by adenosine deaminase: ADA (129564003); purine-nucleoside/S-methyl-5'-thioadenosine phosphorylase / adenosine deaminase: LACC1 (129556234); adenosine deaminase CECR1: ADA2 (129536205).
5. Inosine <=> Hypoxanthine. Inosine + Orthophosphate <=> Hypoxanthine + alpha-D-Ribose 1-phosphate (R01863, EC 2.4.2.1). Catalysed by purine-nucleoside phosphorylase: PNP (129563118); purine-nucleoside/S-methyl-5'-thioadenosine phosphorylase / adenosine deaminase: LACC1.
6. Hypoxanthine => Xanthine. Hypoxanthine + NAD+ + H2O <=> Xanthine + NADH + H+ (R01768, EC 1.17.1.4). Catalysed by xanthine dehydrogenase/oxidase: XDH (129539620). Alternatively: Hypoxanthine + Oxygen + H2O <=> Xanthine + Hydrogen peroxide (R01769, EC 1.17.3.2). Catalysed by xanthine dehydrogenase/oxidase: XDH.
7. Xanthine => Urate. Xanthine + NAD+ + H2O <=> Urate + NADH + H+ (R02103, EC 1.17.1.4). Catalysed by xanthine dehydrogenase/oxidase: XDH. Alternatively: Xanthine + H2O + Oxygen <=> Urate + Hydrogen peroxide (R02107, EC 1.17.3.2). Catalysed by xanthine dehydrogenase/oxidase: XDH.

Reaction sequence 3
1. IMP => N6-(1,2-Dicarboxyethyl)-AMP. GTP + IMP + L-Aspartate <=> GDP + Orthophosphate + N6-(1,2-Dicarboxyethyl)-AMP (R01135, EC 6.3.4.4). Catalysed by adenylosuccinate synthase: ADSS1 (129550704), 129537985, 129545276, ADSS2 (129551605).
2. N6-(1,2-Dicarboxyethyl)-AMP => AMP. N6-(1,2-Dicarboxyethyl)-AMP <=> Fumarate + AMP (R01083, EC 4.3.2.2). Catalysed by adenylosuccinate lyase: ADSL.
3. AMP <=> ADP. ATP + AMP <=> 2 ADP (R00127, EC 2.7.4.3). Catalysed by adenylate kinase: 129535249, 129537198, AK7 (129550633), AK2 (129537785), AK8 (129539419), AK1 (129539731), AK4 (129540762), AK5 (129541314); adenylate/nucleoside-diphosphate kinase: AK9 (129560783). Alternatively: Nucleoside triphosphate + AMP <=> NDP + ADP (R00333, EC 2.7.4.10). Catalysed by nucleoside-triphosphate--adenylate kinase: AK3 (129557606).
4. ADP <=> ATP. ATP + NDP <=> ADP + Nucleoside triphosphate (R00331, EC 2.7.4.6). Catalysed by nucleoside-diphosphate kinase: NME1 (129544248), NME4 (129545185), NME3 (129545243), NME6 (129547795); adenylate/nucleoside-diphosphate kinase: AK9.

Reaction sequence 4
1. IMP => Xanthosine 5'-phosphate. IMP + NAD+ + H2O <=> Xanthosine 5'-phosphate + NADH + H+ (R01130, EC 1.1.1.205). Catalysed by IMP dehydrogenase: IMPDH1 (129552622), IMPDH2 (129547824).
2. Xanthosine 5'-phosphate => GMP. ATP + Xanthosine 5'-phosphate + Ammonia <=> AMP + Diphosphate + GMP (R01230, EC 6.3.5.2). Catalysed by GMP synthase (glutamine-hydrolysing): GMPS (129546339). Alternatively: ATP + Xanthosine 5'-phosphate + L-Glutamine + H2O <=> AMP + Diphosphate + GMP + L-Glutamate (R01231, EC 6.3.5.2). Catalysed by GMP synthase (glutamine-hydrolysing): GMPS.
3. GMP <=> GDP. ATP + GMP <=> ADP + GDP (R00332, EC 2.7.4.8). Catalysed by guanylate kinase: GUK1 (129558047).
4. GDP <=> GTP. ATP + GDP <=> ADP + GTP (R00330, EC 2.7.4.6). Catalysed by nucleoside-diphosphate kinase: NME1, NME4, NME3, NME6; adenylate/nucleoside-diphosphate kinase: AK9.

Reaction sequence 5
1. GMP => Guanosine. GMP + H2O <=> Guanosine + Orthophosphate (R01227, EC 3.1.3.5). Catalysed by 5'-nucleotidase: NT5M, NT5C, NT5C1B, NT5DC4, NT5C1A, NT5C2; 5'-nucleotidase: NT5E.
2. Guanosine <=> Guanine. Guanosine + Orthophosphate <=> Guanine + alpha-D-Ribose 1-phosphate (R02147, EC 2.4.2.1). Catalysed by purine-nucleoside phosphorylase: PNP; purine-nucleoside/S-methyl-5'-thioadenosine phosphorylase / adenosine deaminase: LACC1.
3. Guanine => Xanthine. Guanine + H2O <=> Xanthine + Ammonia (R01676, EC 3.5.4.3). Catalysed by guanine deaminase: GDA (129556739).
4. Xanthine => Urate. Reaction R02103 (XDH), as in step 7 of reaction sequence 2. Alternatively: Reaction R02107 (XDH), as in step 7 of reaction sequence 2.

Reaction sequence 6
1. ADP => dADP. dADP + Thioredoxin disulfide + H2O <=> Thioredoxin + ADP (R02017, EC 1.17.4.1). Catalysed by ribonucleoside-diphosphate reductase subunit M1: RRM1 (129554605); ribonucleoside-diphosphate reductase subunit M2: 129539405, RRM2B (129560322), RRM2 (129539805).
2. dADP <=> dATP. ATP + dADP <=> ADP + dATP (R01137, EC 2.7.4.6). Catalysed by nucleoside-diphosphate kinase: NME1, NME4, NME3, NME6; adenylate/nucleoside-diphosphate kinase: AK9.
3. New starting compound: GDP => dGDP. dGDP + Thioredoxin disulfide + H2O <=> GDP + Thioredoxin (R02019, EC 1.17.4.1). Catalysed by ribonucleoside-diphosphate reductase subunit M1: RRM1; ribonucleoside-diphosphate reductase subunit M2: 129539405, RRM2B, RRM2.
4. dGDP <=> dGTP. ATP + dGDP <=> ADP + dGTP (R01857, EC 2.7.4.6). Catalysed by nucleoside-diphosphate kinase: NME1, NME4, NME3, NME6; adenylate/nucleoside-diphosphate kinase: AK9.
5. New starting compound: CDP => dCDP. dCDP + Thioredoxin disulfide + H2O <=> Thioredoxin + CDP (R02024, EC 1.17.4.1). Catalysed by ribonucleoside-diphosphate reductase subunit M1: RRM1; ribonucleoside-diphosphate reductase subunit M2: 129539405, RRM2B, RRM2.
6. dCDP => dCTP. ATP + dCDP <=> ADP + dCTP (R02326, EC 2.7.4.6). Catalysed by nucleoside-diphosphate kinase: NME1, NME4, NME3, NME6; adenylate/nucleoside-diphosphate kinase: AK9.
7. New starting compound: UDP => dUDP. dUDP + Thioredoxin disulfide + H2O <=> Thioredoxin + UDP (R02018, EC 1.17.4.1). Catalysed by ribonucleoside-diphosphate reductase subunit M1: RRM1; ribonucleoside-diphosphate reductase subunit M2: 129539405, RRM2B, RRM2.
8. dUDP => dUTP. ATP + dUDP <=> ADP + dUTP (R02331, EC 2.7.4.6). Catalysed by nucleoside-diphosphate kinase: NME1, NME4, NME3, NME6; adenylate/nucleoside-diphosphate kinase: AK9.

Reaction sequence 7 (genes listed for only part of it)
1. Xanthine => Urate. Reaction R02103 (XDH), as in step 7 of reaction sequence 2. Alternatively: Reaction R02107 (XDH), as in step 7 of reaction sequence 2.
2. Urate => 5-Hydroxyisourate. Urate + Oxygen + H2O <=> 5-Hydroxyisourate + Hydrogen peroxide (R02106, EC 1.7.3.3). Catalysed by urate oxidase: 129540361.
3. 5-Hydroxyisourate => 5-Hydroxy-2-oxo-4-ureido-2,5-dihydro-1H-imidazole-5-carboxylate. 5-Hydroxyisourate + H2O <=> 5-Hydroxy-2-oxo-4-ureido-2,5-dihydro-1H-imidazole-5-carboxylate (R06601, EC 3.5.2.17). Catalysed by 5-hydroxyisourate hydrolase: TTR (129547144), 129534946.
4. 5-Hydroxy-2-oxo-4-ureido-2,5-dihydro-1H-imidazole-5-carboxylate => (S)-Allantoin. 5-Hydroxy-2-oxo-4-ureido-2,5-dihydro-1H-imidazole-5-carboxylate <=> (S)-Allantoin + CO2 (R06604, EC 4.1.1.97). Catalysed by 2-oxo-4-hydroxy-4-carboxy-5-ureidoimidazoline decarboxylase: URAD (129556200).
5. (S)-Allantoin <=> Allantoate. Reaction R02425. No gene is listed for this step.
6. Allantoate <=> Urea. Allantoate + H2O <=> (S)-Ureidoglycolate + Urea (R02422, EC 3.5.3.4). Catalysed by allantoicase: ALLC (129557519).

Further reactions
  D-Ribose 5-phosphate => 5-Phospho-alpha-D-ribose 1-diphosphate. ATP + D-Ribose 5-phosphate <=> AMP + 5-Phospho-alpha-D-ribose 1-diphosphate (R01049, EC 2.7.6.1). Catalysed by ribose-phosphate pyrophosphokinase: PRPS1 (129564439), PRPS1L1 (129552045), PRPS2 (129534798).
  1-(5'-Phosphoribosyl)-5-amino-4-imidazolecarboxamide <=> 5-Amino-4-imidazolecarboxyamide. 1-(5'-Phosphoribosyl)-5-amino-4-imidazolecarboxamide + Diphosphate <=> 5-Amino-4-imidazolecarboxyamide + 5-Phospho-alpha-D-ribose 1-diphosphate (R04378, EC 2.4.2.7). Catalysed by adenine phosphoribosyltransferase: APRT (129547171).
  Hypoxanthine => IMP. IMP + Diphosphate <=> Hypoxanthine + 5-Phospho-alpha-D-ribose 1-diphosphate (R01132, EC 2.4.2.8). Catalysed by hypoxanthine phosphoribosyltransferase: 129540759, 129540900, HPRT1 (129534797), 129535054.
  Adenine <=> Deoxyadenosine. Deoxyadenosine + Orthophosphate <=> Adenine + 2-Deoxy-D-ribose 1-phosphate (R02557, EC 2.4.2.1). Catalysed by purine-nucleoside phosphorylase: PNP.
  Deoxyadenosine => dAMP. ATP + Deoxyadenosine <=> ADP + dAMP (R02089, EC 2.7.1.76). Catalysed by deoxycitidine/deoxyadenosine/deoxyguanosine kinase: DCK (129562041).
  dAMP <=> dADP. ATP + dAMP <=> ADP + dADP (R01547, EC 2.7.4.3). Catalysed by adenylate kinase: 129535249, 129537198, AK7, AK2, AK8, AK1, AK4, AK5; adenylate/nucleoside-diphosphate kinase: AK9.
  dAMP <=> Deoxyadenosine. dAMP + H2O <=> Deoxyadenosine + Orthophosphate (R02088, EC 3.1.3.5, 3.1.3.89). Catalysed by 5'-nucleotidase: NT5M, NT5C, NT5C1B, NT5DC4, NT5C1A, NT5C2; 5'-deoxynucleotidase: HDDC2 (129561332); 5'-nucleotidase: NT5E.
  Deoxyadenosine => Deoxyinosine. Deoxyadenosine + H2O <=> Deoxyinosine + Ammonia (R02556, EC 3.5.4.4). Catalysed by adenosine deaminase: ADA; adenosine deaminase CECR1: ADA2.
  Deoxyinosine <=> Hypoxanthine. Deoxyinosine + Orthophosphate <=> Hypoxanthine + 2-Deoxy-D-ribose 1-phosphate (R02748, EC 2.4.2.1). Catalysed by purine-nucleoside phosphorylase: PNP.
  Adenine => 8-Hydroxyadenine. Adenine + NAD+ + H2O <=> 8-Hydroxyadenine + NADH + H+ (R12987, EC 1.17.1.4). Catalysed by xanthine dehydrogenase/oxidase: XDH.
  8-Hydroxyadenine => 2,8-Dihydroxyadenine. 8-Hydroxyadenine + NAD+ + H2O <=> 2,8-Dihydroxyadenine + NADH + H+ (R12988, EC 1.17.1.4). Catalysed by xanthine dehydrogenase/oxidase: XDH.
  8-Hydroxyadenine => 2,8-Dihydroxyadenine. 8-Hydroxyadenine + H2O + Oxygen <=> 2,8-Dihydroxyadenine + Hydrogen peroxide (R12990, EC 1.17.3.2). Catalysed by xanthine dehydrogenase/oxidase: XDH.
  Adenine => 8-Hydroxyadenine. Adenine + H2O + Oxygen <=> 8-Hydroxyadenine + Hydrogen peroxide (R12989, EC 1.17.3.2). Catalysed by xanthine dehydrogenase/oxidase: XDH.
  AMP <=> Adenine. AMP + Diphosphate <=> Adenine + 5-Phospho-alpha-D-ribose 1-diphosphate (R00190, EC 2.4.2.7). Catalysed by adenine phosphoribosyltransferase: APRT.
  Adenosine <=> AMP. ATP + Adenosine <=> ADP + AMP (R00185, EC 2.7.1.20). Catalysed by adenosine kinase: ADK (129555695).
  Adenosine <=> Adenine. Adenosine + Orthophosphate <=> Adenine + alpha-D-Ribose 1-phosphate (R01561, EC 2.4.2.1). Catalysed by purine-nucleoside phosphorylase: PNP; purine-nucleoside/S-methyl-5'-thioadenosine phosphorylase / adenosine deaminase: LACC1.
  Xanthine => Xanthosine 5'-phosphate. Xanthosine 5'-phosphate + Diphosphate <=> Xanthine + 5-Phospho-alpha-D-ribose 1-diphosphate (R02142, EC 2.4.2.8). Catalysed by hypoxanthine phosphoribosyltransferase: 129540759, 129540900, HPRT1, 129535054.
  Xanthosine 5'-phosphate => Xanthosine. Xanthosine 5'-phosphate + H2O <=> Xanthosine + Orthophosphate (R02719, EC 3.1.3.5). Catalysed by 5'-nucleotidase: NT5M, NT5C, NT5C1B, NT5DC4, NT5C1A, NT5C2; 5'-nucleotidase: NT5E.
  Xanthosine <=> Xanthine. Xanthosine + Orthophosphate <=> Xanthine + alpha-D-Ribose 1-phosphate (R02297, EC 2.4.2.1). Catalysed by purine-nucleoside phosphorylase: PNP.
  ADP => AMP. ADP + H2O <=> AMP + Orthophosphate (R00122, EC 3.6.1.5). Catalysed by apyrase: ENTPD8 (129539721), ENTPD3 (129548117), ENTPD1 (129555511).
  P1,P4-Bis(5'-adenosyl)tetraphosphate => ATP. P1,P4-Bis(5'-adenosyl)tetraphosphate + H2O <=> ATP + AMP (R00184, EC 3.6.1.17). Catalysed by bis(5'-nucleosidyl)-tetraphosphatase: NUDT2 (129556952).
  ATP => ADP. ATP + H2O <=> ADP + Orthophosphate (R00086, EC 3.6.1.15, 3.6.1.5, 3.6.1.-). Catalysed by adenosinetriphosphatase: ENTPD2 (129539513); apyrase: ENTPD8, ENTPD3, ENTPD1; nucleoside-triphosphatase: 129558918, NTPCR (129555873).
  ATP => AMP. ATP + H2O <=> AMP + Diphosphate (R00087, EC 3.6.1.9). Catalysed by ectonucleotide pyrophosphatase/phosphodiesterase family member 1/3: ENPP3 (129560880), ENPP1 (129560892).
  ATP => 3',5'-Cyclic AMP. ATP <=> 3',5'-Cyclic AMP + Diphosphate (R00089, EC 4.6.1.1). Catalysed by adenylate cyclase 1: ADCY1 (129552085); adenylate cyclase 2: ADCY2 (129553378); adenylate cyclase 3: ADCY3 (129539229); adenylate cyclase 4: ADCY4 (129562463); adenylate cyclase 5: ADCY5 (129536585); adenylate cyclase 6: ADCY6 (129535859); adenylate cyclase 7: ADCY7 (129547117); adenylate cyclase 8: ADCY8 (129560440); adenylate cyclase 9: ADCY9 (129545325); adenylate cyclase 10: 129543488, ADCY10 (129540867).
  3',5'-Cyclic AMP => AMP. 3',5'-Cyclic AMP + H2O <=> AMP (R00191, EC 3.1.4.17, 3.1.4.53). Catalysed by cAMP-specific phosphodiesterase 4: PDE4A (129558387), PDE4C (129559157), PDE4D (129553421), PDE4B (129540691); cGMP-inhibited 3',5'-cyclic phosphodiesterase B: PDE3B (129554485); dual 3',5'-cyclic-AMP and -GMP phosphodiesterase 11: PDE11A (129538386); calcium/calmodulin-dependent 3',5'-cyclic nucleotide phosphodiesterase: PDE1B (129536515), PDE1A (129537946), PDE1C (129552476); cGMP-dependent 3',5'-cyclic phosphodiesterase: PDE2A (129554636); high affinity cAMP-specific 3',5'-cyclic phosphodiesterase 7: PDE7A (129559924), PDE7B (129560701); high affinity cAMP-specific and IBMX-insensitive 3',5'-cyclic phosphodiesterase 8: PDE8B (129563139), PDE8A (129550323); cAMP and cAMP-inhibited cGMP 3',5'-cyclic phosphodiesterase 10: PDE10A (129560996); cGMP-inhibited 3',5'-cyclic phosphodiesterase A: PDE3A (129537145).
  GMP => IMP. IMP + Ammonia + NADP+ <=> GMP + NADPH + H+ (R01134, EC 1.7.1.7). Catalysed by GMP reductase: GMPR2 (129563582), GMPR (129543670).
  Guanine => GMP. GMP + Diphosphate <=> Guanine + 5-Phospho-alpha-D-ribose 1-diphosphate (R01229, EC 2.4.2.8). Catalysed by hypoxanthine phosphoribosyltransferase: 129540759, 129540900, HPRT1, 129535054.
  GDP => GMP. GDP + H2O <=> GMP + Orthophosphate (R00328, EC 3.6.1.5, 3.6.1.6). Catalysed by apyrase: ENTPD8, ENTPD3, ENTPD1; ectonucleoside triphosphate diphosphohydrolase 5/6: ENTPD6 (129559376), ENTPD5 (129562541); soluble calcium-activated nucleotidase 1: CANT1 (129544651); ectonucleoside triphosphate diphosphohydrolase 4: ENTPD4 (129556900).
  dGTP => dGMP. dGTP + H2O <=> dGMP + Diphosphate (R01855, EC 3.6.1.-). Catalysed by XTP/dITP diphosphohydrolase: ITPA (129560373).
  dGMP <=> Deoxyguanosine. dGMP + H2O <=> Deoxyguanosine + Orthophosphate (R01968, EC 3.1.3.5, 3.1.3.89). Catalysed by 5'-nucleotidase: NT5M, NT5C, NT5C1B, NT5DC4, NT5C1A, NT5C2; 5'-deoxynucleotidase: HDDC2; 5'-nucleotidase: NT5E.
  Deoxyguanosine <=> dGMP. ATP + Deoxyguanosine <=> ADP + dGMP (R01967, EC 2.7.1.113). Catalysed by deoxycitidine/deoxyadenosine/deoxyguanosine kinase: DCK.
  dGMP <=> dGDP. ATP + dGMP <=> ADP + dGDP (R02090, EC 2.7.4.8). Catalysed by guanylate kinase: GUK1.
  N6-Succino-2-amino-2'-deoxyadenylate => dZMP. N6-Succino-2-amino-2'-deoxyadenylate <=> dZMP + Fumarate (R12851, EC 4.3.2.2). Catalysed by adenylosuccinate lyase: ADSL.
  dZMP => dZDP. dZMP + ATP <=> dZDP + ADP (R12852, EC 2.7.4.8). Catalysed by guanylate kinase: GUK1.
  dZDP => dZTP. dZDP + ATP <=> dZTP + ADP (R12853, EC 2.7.4.6). Catalysed by nucleoside-diphosphate kinase: NME1, NME4, NME3, NME6.
  Deoxyguanosine <=> Guanine. Deoxyguanosine + Orthophosphate <=> Guanine + 2-Deoxy-D-ribose 1-phosphate (R01969, EC 2.4.2.1). Catalysed by purine-nucleoside phosphorylase: PNP.
  GTP => GDP. GTP + H2O <=> GDP + Orthophosphate (R00335, EC 3.6.1.5). Catalysed by apyrase: ENTPD8, ENTPD3, ENTPD1.
  GTP => GMP. GTP + H2O <=> GMP + Diphosphate (R00426, EC 3.6.1.9). Catalysed by ectonucleotide pyrophosphatase/phosphodiesterase family member 1/3: ENPP3, ENPP1.
  Guanosine 3'-diphosphate 5'-triphosphate <=> Guanosine 3',5'-bis(diphosphate). Guanosine 3'-diphosphate 5'-triphosphate + H2O <=> Guanosine 3',5'-bis(diphosphate) + Orthophosphate (R03409, EC 3.6.1.11). Catalysed by exopolyphosphatase: PRUNE1 (129540769).
  Guanosine 3',5'-bis(diphosphate) <=> GDP. Guanosine 3',5'-bis(diphosphate) + H2O <=> GDP + Diphosphate (R00336, EC 3.1.7.2). Catalysed by guanosine-3',5'-bis(diphosphate) 3'-pyrophosphohydrolase: HDDC3 (129550305).
  GTP => 3',5'-Cyclic GMP. GTP <=> 3',5'-Cyclic GMP + Diphosphate (R00434, EC 4.6.1.1, 4.6.1.2). Catalysed by adenylate cyclase 1: ADCY1; adenylate cyclase 2: ADCY2; adenylate cyclase 3: ADCY3; adenylate cyclase 4: ADCY4; adenylate cyclase 5: ADCY5; adenylate cyclase 6: ADCY6; adenylate cyclase 7: ADCY7; adenylate cyclase 8: ADCY8; adenylate cyclase 9: ADCY9; adenylate cyclase 10: 129543488, ADCY10; guanylate cyclase soluble subunit alpha: GUCY1A1 (129542425), GUCY1A2 (129554286); guanylate cyclase soluble subunit beta: GUCY1B1 (129542528), 129556545; heat-stable enterotoxin receptor: GUCY2C (129535651); guanylate cyclase 2D/E: GUCY2D (129543346), 129553663; guanylate cyclase 2F: GUCY2F (129534839); atrial natriuretic peptide receptor 1: NPR1 (129540862); atrial natriuretic peptide receptor 2: NPR2 (129556801).
  3',5'-Cyclic GMP => GMP. 3',5'-Cyclic GMP + H2O <=> GMP (R01234, EC 3.1.4.17, 3.1.4.35). Catalysed by rod cGMP-specific 3',5'-cyclic phosphodiesterase subunit alpha: PDE6A (129559583); cGMP-inhibited 3',5'-cyclic phosphodiesterase B: PDE3B; dual 3',5'-cyclic-AMP and -GMP phosphodiesterase 11: PDE11A; calcium/calmodulin-dependent 3',5'-cyclic nucleotide phosphodiesterase: PDE1B, PDE1A, PDE1C; rod cGMP-specific 3',5'-cyclic phosphodiesterase subunit beta: PDE6B (129561858); cone cGMP-specific 3',5'-cyclic phosphodiesterase subunit alpha': PDE6C (129555532); retinal rod rhodopsin-sensitive cGMP 3',5'-cyclic phosphodiesterase subunit delta: 129550334; retinal rod rhodopsin-sensitive cGMP 3',5'-cyclic phosphodiesterase subunit gamma: PDE6G (129538012); retinal cone rhodopsin-sensitive cGMP 3',5'-cyclic phosphodiesterase subunit gamma: PDE6H (129536641); high affinity cGMP-specific 3',5'-cyclic phosphodiesterase 9: PDE9A (129548111); cGMP-specific 3',5'-cyclic phosphodiesterase: PDE5A (129561521); cGMP-dependent 3',5'-cyclic phosphodiesterase: PDE2A; cAMP and cAMP-inhibited cGMP 3',5'-cyclic phosphodiesterase 10: PDE10A; cGMP-inhibited 3',5'-cyclic phosphodiesterase A: PDE3A.
  GTP => P1,P4-Bis(5'-guanosyl) tetraphosphate. P1,P4-Bis(5'-guanosyl) tetraphosphate + H2O <=> GTP + GMP (R01232, EC 3.6.1.17). Catalysed by bis(5'-nucleosidyl)-tetraphosphatase: NUDT2.
  P1,P3-Bis(5'-adenosyl) triphosphate => ADP. P1,P3-Bis(5'-adenosyl) triphosphate + H2O <=> ADP + AMP (R00187, EC 3.6.1.29). Catalysed by ectonucleotide pyrophosphatase/phosphodiesterase family member 4: ENPP4 (129543245).
  ITP => IDP. ITP + H2O <=> IDP + Orthophosphate (R00719, EC 3.6.1.5). Catalysed by apyrase: ENTPD8, ENTPD3, ENTPD1.
  IDP <=> ITP. ATP + IDP <=> ADP + ITP (R00722, EC 2.7.4.6). Catalysed by nucleoside-diphosphate kinase: NME1, NME4, NME3, NME6; adenylate/nucleoside-diphosphate kinase: AK9.
  ITP => IMP. ITP + H2O <=> IMP + Diphosphate (R00720, EC 3.6.1.66). Catalysed by XTP/dITP diphosphohydrolase: ITPA.
  IDP => IMP. IDP + H2O <=> IMP + Orthophosphate (R00961, EC 3.6.1.5, 3.6.1.6, 3.6.1.64). Catalysed by apyrase: ENTPD8, ENTPD3, ENTPD1; ectonucleoside triphosphate diphosphohydrolase 5/6: ENTPD6, ENTPD5; soluble calcium-activated nucleotidase 1: CANT1; ectonucleoside triphosphate diphosphohydrolase 4: ENTPD4; U8 snoRNA-decapping enzyme: NUDT16 (129547807).
  ADP-ribose => D-Ribose 5-phosphate. ADP-ribose + H2O <=> AMP + D-Ribose 5-phosphate (R01054, EC 3.6.1.13, 3.6.1.53). Catalysed by manganese-dependent ADP-ribose/CDP-alcohol diphosphatase: ADPRM (129543887); ADP-ribose diphosphatase / 8-oxo-dGDP phosphatase / ADP-D-ribose pyrophosphorylase: NUDT5 (129557086); ADP-ribose diphosphatase: NUDT9 (129562146).
  alpha-D-Ribose 1-phosphate <=> D-Ribose 5-phosphate (R01057, EC 5.4.2.2, 5.4.2.7). Catalysed by phosphoglucomutase: PGM1 (129540668); phosphoglucomutase / phosphopentomutase: PGM2 (129561761).
  P1,P4-Bis(5'-xanthosyl) tetraphosphate => XTP. P1,P4-Bis(5'-xanthosyl) tetraphosphate + H2O <=> XTP + Xanthosine 5'-phosphate (R02805, EC 3.6.1.17). Catalysed by bis(5'-nucleosidyl)-tetraphosphatase: NUDT2.
  XTP => Xanthosine 5'-phosphate. XTP + H2O <=> Xanthosine 5'-phosphate + Diphosphate (R02720, EC 3.6.1.66). Catalysed by XTP/dITP diphosphohydrolase: ITPA.
  dIDP <=> dITP. ATP + dIDP <=> ADP + dITP (R03530, EC 2.7.4.6). Catalysed by nucleoside-diphosphate kinase: NME1, NME4, NME3, NME6; adenylate/nucleoside-diphosphate kinase: AK9.
  dITP => 2'-Deoxyinosine 5'-phosphate. dITP + H2O <=> 2'-Deoxyinosine 5'-phosphate + Diphosphate (R03531, EC 3.6.1.66). Catalysed by XTP/dITP diphosphohydrolase: ITPA.
  dIDP => 2'-Deoxyinosine 5'-phosphate. dIDP + H2O <=> 2'-Deoxyinosine 5'-phosphate + Orthophosphate (R10235, EC 3.6.1.64). Catalysed by U8 snoRNA-decapping enzyme: NUDT16.
  Sulfate => Adenylyl sulfate. ATP + Sulfate <=> Diphosphate + Adenylyl sulfate (R00529, EC 2.7.7.4). Catalysed by 3'-phosphoadenosine 5'-phosphosulfate synthase: PAPSS1 (129561820), PAPSS2 (129555576).
  Adenylyl sulfate => 3'-Phosphoadenylyl sulfate. ATP + Adenylyl sulfate <=> ADP + 3'-Phosphoadenylyl sulfate (R00509, EC 2.7.1.25). Catalysed by 3'-phosphoadenosine 5'-phosphosulfate synthase: PAPSS1, PAPSS2.

Compounds on the reference map, across all species
ATP; ADP; CO2; Ammonia; AMP; GDP; Glycine; DNA; GTP; RNA; Glyoxylate; 3'-Phosphoadenylyl sulfate; Adenosine 3',5'-bisphosphate; Sulfate; L-Glutamine; ITP; Urea; IDP; D-Ribose 5-phosphate; 5-Phospho-alpha-D-ribose 1-diphosphate; IMP; dATP; GMP; Adenine; Carbamoyl phosphate; dADP; Oxalate; Adenosine; Adenylyl sulfate; Guanine; Hypoxanthine; dGTP; HCO3-; Inosine; ADP-ribose; Deoxyguanosine; dAMP; dGDP; dGMP; Urate; Xanthine; Guanosine; Allantoate; Deoxyadenosine; 3',5'-Cyclic AMP; (S)-Ureidoglycolate; alpha-D-Ribose 1-phosphate; Xanthosine 5'-phosphate; XTP; Oxalureate; 3',5'-Cyclic GMP; Guanosine 3',5'-bis(diphosphate); P1,P4-Bis(5'-adenosyl)tetraphosphate; P1,P4-Bis(5'-guanosyl) tetraphosphate; dIDP; dITP; 3'-AMP; Oxamate; Xanthosine; (S)-Ureidoglycine; (R)(-)-Allantoin; (S)-Allantoin; 2',3'-Cyclic AMP; N-Formiminoglycine; 5-Phosphoribosylamine; Aminoimidazole ribotide; Adenosine tetraphosphate; Inosine 5'-tetraphosphate; N6-(1,2-Dicarboxyethyl)-AMP; 5'-Phosphoribosylglycinamide; 5-Amino-4-imidazolecarboxyamide; 5'-Phosphoribosyl-N-formylglycinamide; P1,P4-Bis(5'-xanthosyl) tetraphosphate; Guanosine 3'-diphosphate 5'-triphosphate; 2-(Formamido)-N1-(5'-phosphoribosyl)acetamidine; 1-(5'-Phosphoribosyl)-5-amino-4-imidazolecarboxamide; 1-(5'-Phosphoribosyl)-5-formamido-4-imidazolecarboxamide; 1-(5-Phospho-D-ribosyl)-5-amino-4-imidazolecarboxylate; 1-(5'-Phosphoribosyl)-5-amino-4-(N-succinocarboxamide)-imidazole; 5-Aminoimidazole; Deoxyinosine; Urate-3-ribonucleoside; 5-Ureido-4-imidazole carboxylate; 5-Amino-4-imidazole carboxylate; Acetyl adenylate; Guanosine 3'-phosphate; 2',3'-Cyclic GMP; Imidazolone; 2'-Deoxyinosine 5'-phosphate; P1,P3-Bis(5'-adenosyl) triphosphate; 5'-Benzoylphosphoadenosine; 5'-Butyrylphosphoinosine; 5-Hydroxyisourate; 5-Hydroxy-2-oxo-4-ureido-2,5-dihydro-1H-imidazole-5-carboxylate; 5-Carboxyamino-1-(5-phospho-D-ribosyl)imidazole; N6-Succino-2-amino-2'-deoxyadenylate; dZMP; dZDP; dZTP; 8-Hydroxyadenine; 2,8-Dihydroxyadenine

This pathway is Purine metabolism - Moschus berezovskii (Chinese forest musk deer).
KEGG pathway mbez00230
Class: Metabolism > Nucleotide metabolism

Modules complete in this genome
  De novo purine biosynthesis, PRPP + glutamine => IMP (M00048)
  Adenine ribonucleotide biosynthesis, IMP => ADP,ATP (M00049)
  Guanine ribonucleotide biosynthesis, IMP => GDP,GTP (M00050)
  Deoxyribonucleotide biosynthesis, ADP/GDP/CDP/UDP => dATP/dGTP/dCTP/dUTP (M00053)
  PRPP biosynthesis, ribose-5P => PRPP (M00005)
  Guanine ribonucleotide degradation, GMP => Urate (M00959)
  Adenine ribonucleotide degradation, AMP => Urate (M00958)

Related pathways
  Pentose phosphate pathway; Arginine biosynthesis; Alanine, aspartate and glutamate metabolism; Glycine, serine and threonine metabolism; Histidine metabolism; Glyoxylate and dicarboxylate metabolism; Thiamine metabolism; Riboflavin metabolism; Folate biosynthesis
